3-deoxy-D-manno-octulosonate biosynthesis in Suttonella ornithocola

Class: Carbohydrate biosynthesis. Proteins placed by automatic annotation (unreviewed entries).

Sub-pathway: 3-deoxy-D-manno-octulosonate from D-ribulose 5-phosphate
Step 2 of 3: 3-deoxy-8-phosphooctulonate synthase (EC 2.5.1.55). Genes: kdsA (NCTC13337_01252, A0A380MTU9)
  D-arabinose 5-phosphate + phosphoenolpyruvate + H2O = 3-deoxy-alpha-D-manno-2-octulosonate-8-phosphate + phosphate [RHEA:14053]
